L-lysine degradation via saccharopine pathway in Gonium pectorale

Class: Amino-acid degradation. Proteins placed by automatic annotation (unreviewed entries).

Sub-pathway: glutaryl-CoA from L-lysine
Step 6 of 6: dihydrolipoyllysine-residue succinyltransferase (EC 2.3.1.61). Genes: GPECTOR_4g731 (A0A150GXX2)
  N(6)-[(R)-dihydrolipoyl]-L-lysyl-[protein] + succinyl-CoA = N(6)-[(R)-S(8)-succinyldihydrolipoyl]-L-lysyl-[protein] + CoA [RHEA:15213]
